N-acetylmuramate degradation in Arundinibacter roseus

Class: Amino-sugar metabolism. Proteins placed by automatic annotation (unreviewed entries).

Member: N-acetylmuramic acid 6-phosphate etherase (EC 4.2.1.126). Genes: murQ (EZE20_16035, A0A4R4KC27)
  N-acetyl-D-muramate 6-phosphate + H2O = N-acetyl-D-glucosamine 6-phosphate + (R)-lactate [RHEA:26410]
